Pyrimidine metabolism - Clostridium ljungdahlii
KEGG pathway clj00240
Organism: Clostridium ljungdahlii (Prokaryotes > Bacteria > Clostridia > Clostridium)
Genes are placed on KEGG's reference pathway by orthology. The organism may not use every step.
Class: Metabolism > Nucleotide metabolism

## De novo pyrimidine biosynthesis, glutamine (+ PRPP) => UMP (module M00051, complete in this genome)
(1) L-Glutamine => Carbamoyl phosphate. 2 ATP + L-Glutamine + HCO3- + H2O <=> 2 ADP + Orthophosphate + L-Glutamate + Carbamoyl phosphate (R00575, EC 6.3.5.5). Catalysed by carbamoyl-phosphate synthase large subunit: carB1 (CLJU_c04410), carB2 (CLJU_c25210); carbamoyl-phosphate synthase small subunit: carA1 (CLJU_c04400), carA2 (CLJU_c25220).
(2) Carbamoyl phosphate => N-Carbamoyl-L-aspartate. Carbamoyl phosphate + L-Aspartate <=> Orthophosphate + N-Carbamoyl-L-aspartate (R01397, EC 2.1.3.2). Catalysed by aspartate carbamoyltransferase catalytic subunit: pyrB (CLJU_c35730), CLJU_c15290; aspartate carbamoyltransferase regulatory subunit: pyrI (CLJU_c35720).
(3) N-Carbamoyl-L-aspartate <=> (S)-Dihydroorotate. (S)-Dihydroorotate + H2O <=> N-Carbamoyl-L-aspartate (R01993, EC 3.5.2.3). Catalysed by dihydroorotase: CLJU_c34790, CLJU_c37290.
(4) (S)-Dihydroorotate <=> Orotate. (S)-Dihydroorotate + NAD+ <=> Orotate + H+ + NADH (R01869, EC 1.3.1.14). Catalysed by dihydroorotate dehydrogenase electron transfer subunit: pyrK (CLJU_c35700); dihydroorotate dehydrogenase (NAD+) catalytic subunit: pyrD (CLJU_c35690).
(5) Orotate + 5-Phospho-alpha-D-ribose 1-diphosphate <=> Orotidine 5'-phosphate. Orotidine 5'-phosphate + Diphosphate <=> Orotate + 5-Phospho-alpha-D-ribose 1-diphosphate (R01870, EC 2.4.2.10). Catalysed by orotate phosphoribosyltransferase: pyrE (CLJU_c35680).
(6) Orotidine 5'-phosphate => UMP. Orotidine 5'-phosphate <=> UMP + CO2 (R00965, EC 4.1.1.23). Catalysed by orotidine-5'-phosphate decarboxylase: pyrF (CLJU_c35710).

## Pyrimidine degradation, uracil => beta-alanine, thymine => 3-aminoisobutanoate (module M00046, partly present)
(1) Uracil <=> 5,6-Dihydrouracil. 5,6-Dihydrouracil + NAD+ <=> Uracil + NADH + H+ (R00977, EC 1.3.1.1). Catalysed by dihydropyrimidine dehydrogenase (NAD+) subunit PreA: CLJU_c35870.
(2) 5,6-Dihydrouracil <=> 3-Ureidopropionate. 5,6-Dihydrouracil + H2O <=> 3-Ureidopropionate (R02269, EC 3.5.2.2). Catalysed by dihydropyrimidinase: CLJU_c23790, CLJU_c35890.
(3) 3-Ureidopropionate => beta-Alanine. 3-Ureidopropionate + H2O <=> beta-Alanine + CO2 + Ammonia (R00905, EC 3.5.1.6). Catalysed by beta-ureidopropionase / N-carbamoyl-L-amino-acid hydrolase: amaB2 (CLJU_c35910).
(4) New starting compound: Thymine <=> (R)-5,6-Dihydrothymine. (R)-5,6-Dihydrothymine + NAD+ <=> Thymine + NADH + H+ (R11026, EC 1.3.1.1). Catalysed by dihydropyrimidine dehydrogenase (NAD+) subunit PreA: CLJU_c35870.
(5) (R)-5,6-Dihydrothymine <=> (R)-3-Ureidoisobutyrate. (R)-5,6-Dihydrothymine + H2O <=> (R)-3-Ureidoisobutyrate (R03055, EC 3.5.2.2). Catalysed by dihydropyrimidinase: CLJU_c23790, CLJU_c35890.
(6) (R)-3-Ureidoisobutyrate => (R)-3-Amino-2-methylpropanoate. (R)-3-Ureidoisobutyrate + H2O <=> (R)-3-Amino-2-methylpropanoate + CO2 + Ammonia (R04666, EC 3.5.1.6). Catalysed by beta-ureidopropionase / N-carbamoyl-L-amino-acid hydrolase: amaB2.

## Pyrimidine ribonucleotide biosynthesis, UMP => UDP/UTP,CDP/CTP (module M00052, partly present)
(1) UMP <=> UDP. ATP + UMP <=> ADP + UDP (R00158, EC 2.7.4.22). Catalysed by uridylate kinase: pyrH (CLJU_c13040).
(2) UDP <=> UTP. Reaction R00156. No gene is listed for this step.
(3) UTP => CTP. ATP + UTP + Ammonia <=> ADP + Orthophosphate + CTP (R00571, EC 6.3.4.2). Catalysed by CTP synthase: pyrG (CLJU_c02200). Alternatively: ATP + UTP + L-Glutamine + H2O <=> ADP + Orthophosphate + CTP + L-Glutamate (R00573, EC 6.3.4.2). Catalysed by CTP synthase: pyrG.
(4) CTP <=> CDP. Reaction R00570. No gene is listed for this step.

## Further reactions
* UDP => dUDP. dUDP + Thioredoxin disulfide + H2O <=> Thioredoxin + UDP (R02018, EC 1.17.4.1). Catalysed by ribonucleoside-diphosphate reductase alpha chain: CLJU_c06840.
* dUTP => dUMP. dUTP + H2O <=> dUMP + Diphosphate (R02100, EC 3.6.1.23). Catalysed by dUTP diphosphatase: dut (CLJU_c10140).
* dTMP => dTDP. ATP + dTMP <=> ADP + dTDP (R02094, EC 2.7.4.9). Catalysed by dTMP kinase: tmk (CLJU_c01390).
* Uracil => UMP. UMP + Diphosphate <=> Uracil + 5-Phospho-alpha-D-ribose 1-diphosphate (R00966, EC 2.4.2.9). Catalysed by uracil phosphoribosyltransferase: upp (CLJU_c02320); pyrimidine operon attenuation protein / uracil phosphoribosyltransferase: pyrR (CLJU_c10740).
* UMP => Uridine. UMP + H2O <=> Uridine + Orthophosphate (R00963, EC 3.1.3.5). Catalysed by 5'/3'-nucleotidase: surE (CLJU_c34740).
* Uridine => UMP. ATP + Uridine <=> ADP + UMP (R00964, EC 2.7.1.48). Catalysed by uridine kinase: CLJU_c02840.
* Uridine => UMP. UTP + Uridine <=> UDP + UMP (R00967). Catalysed by uridine kinase: CLJU_c02840.
* Uridine => UMP. GTP + Uridine <=> GDP + UMP (R00968, EC 2.7.1.48). Catalysed by uridine kinase: CLJU_c02840.
* Uridine => UMP. ITP + Uridine <=> IDP + UMP (R00970). Catalysed by uridine kinase: CLJU_c02840.
* Uridine <=> Uracil. Uridine + Orthophosphate <=> Uracil + alpha-D-Ribose 1-phosphate (R01876, EC 2.4.2.2). Catalysed by pyrimidine-nucleoside phosphorylase: pdp (CLJU_c18160).
* Uridine => UMP. dGTP + Uridine <=> dGDP + UMP (R01880). Catalysed by uridine kinase: CLJU_c02840.
* Uridine => UMP. dTTP + Uridine <=> dTDP + UMP (R02097). Catalysed by uridine kinase: CLJU_c02840.
* Uridine => UMP. dCTP + Uridine <=> dCDP + UMP (R02327). Catalysed by uridine kinase: CLJU_c02840.
* Uridine => UMP. dUTP + Uridine <=> dUDP + UMP (R02332). Catalysed by uridine kinase: CLJU_c02840.
* dUMP => dUDP. ATP + dUMP <=> ADP + dUDP (R02098, EC 2.7.4.9). Catalysed by dTMP kinase: tmk.
* dUMP => Deoxyuridine. dUMP + H2O <=> Deoxyuridine + Orthophosphate (R02102, EC 3.1.3.5). Catalysed by 5'/3'-nucleotidase: surE.
* Deoxyuridine <=> Uracil. Deoxyuridine + Orthophosphate <=> Uracil + 2-Deoxy-D-ribose 1-phosphate (R02484, EC 2.4.2.2). Catalysed by pyrimidine-nucleoside phosphorylase: pdp.
* dTMP => Thymidine. dTMP + H2O <=> Thymidine + Orthophosphate (R01569, EC 3.1.3.5). Catalysed by 5'/3'-nucleotidase: surE.
* Thymidine <=> Thymine + 2-Deoxy-D-ribose 1-phosphate. Thymidine + Orthophosphate <=> Thymine + 2-Deoxy-D-ribose 1-phosphate (R01570, EC 2.4.2.2). Catalysed by pyrimidine-nucleoside phosphorylase: pdp.
* dTTP => dTMP. dTTP + H2O <=> dTMP + Diphosphate (R11323, EC 3.6.1.-). Catalysed by nucleoside triphosphate pyrophosphatase: CLJU_c07200.
* UTP => UMP. UTP + H2O <=> UMP + Diphosphate (R00662, EC 3.6.1.-). Catalysed by nucleoside triphosphate pyrophosphatase: CLJU_c07200.
* UTP => dUTP. UTP + Formate <=> dUTP + CO2 + H2O (R11635, EC 1.1.98.6). Catalysed by ribonucleoside-triphosphate reductase (formate): nrdD (CLJU_c01840).
* CTP => CMP. CTP + H2O <=> CMP + Diphosphate (R00515, EC 3.6.1.-). Catalysed by nucleoside triphosphate pyrophosphatase: CLJU_c07200.
* Cytosine => Uracil. Cytosine + H2O <=> Uracil + Ammonia (R00974, EC 3.5.4.1). Catalysed by cytosine/creatinine deaminase: CLJU_c19230.
* Cytosine <=> Cytidine. Cytidine + Orthophosphate <=> Cytosine + alpha-D-Ribose 1-phosphate (R02296, EC 2.4.2.2). Catalysed by pyrimidine-nucleoside phosphorylase: pdp.
* Cytidine => CMP. ATP + Cytidine <=> ADP + CMP (R00513, EC 2.7.1.48). Catalysed by uridine kinase: CLJU_c02840.
* CMP => Cytidine. CMP + H2O <=> Cytidine + Orthophosphate (R00511, EC 3.1.3.5). Catalysed by 5'/3'-nucleotidase: surE.
* Cytidine => CMP. UTP + Cytidine <=> UDP + CMP (R00516). Catalysed by uridine kinase: CLJU_c02840.
* CMP <=> CDP. ATP + CMP <=> ADP + CDP (R00512, EC 2.7.4.25). Catalysed by CMP/dCMP kinase: cmk (CLJU_c21330).
* CDP => dCDP. dCDP + Thioredoxin disulfide + H2O <=> Thioredoxin + CDP (R02024, EC 1.17.4.1). Catalysed by ribonucleoside-diphosphate reductase alpha chain: CLJU_c06840.
* dCMP => dUMP. dCMP + H2O <=> dUMP + Ammonia (R01663, EC 3.5.4.12). Catalysed by dCMP deaminase: CLJU_c02330.
* dCMP => Deoxycytidine. dCMP + H2O <=> Deoxycytidine + Orthophosphate (R01664, EC 3.1.3.5). Catalysed by 5'/3'-nucleotidase: surE.
* dCMP <=> dCDP. ATP + dCMP <=> ADP + dCDP (R01665, EC 2.7.4.25). Catalysed by CMP/dCMP kinase: cmk.
* Deoxycytidine => Deoxyuridine. Deoxycytidine + H2O <=> Deoxyuridine + Ammonia (R02485, EC 3.5.4.5). Catalysed by cytidine deaminase: cdd (CLJU_c18120).
* Cytidine => CMP. GTP + Cytidine <=> GDP + CMP (R00517, EC 2.7.1.48). Catalysed by uridine kinase: CLJU_c02840.
* Cytidine => CMP. dATP + Cytidine <=> dADP + CMP (R01548). Catalysed by uridine kinase: CLJU_c02840.
* Cytidine => Uridine. Cytidine + H2O <=> Uridine + Ammonia (R01878, EC 3.5.4.5). Catalysed by cytidine deaminase: cdd.
* Cytidine => CMP. dGTP + Cytidine <=> dGDP + CMP (R02091). Catalysed by uridine kinase: CLJU_c02840.
* Cytidine => CMP. dCTP + Cytidine <=> dCDP + CMP (R02371). Catalysed by uridine kinase: CLJU_c02840.
* Cytidine => CMP. dUTP + Cytidine <=> dUDP + CMP (R02372). Catalysed by uridine kinase: CLJU_c02840.
* CTP => dCTP. CTP + Formate <=> dCTP + CO2 + H2O (R11636, EC 1.1.98.6). Catalysed by ribonucleoside-triphosphate reductase (formate): nrdD.
* 5-Methylcytosine => Thymine. 5-Methylcytosine + H2O <=> Thymine + Ammonia (R01411, EC 3.5.4.1). Catalysed by cytosine/creatinine deaminase: CLJU_c19230.
* 3'-UMP => Uridine. 3'-UMP + H2O <=> Uridine + Orthophosphate (R01877, EC 3.1.3.6). Catalysed by 5'/3'-nucleotidase: surE.
* 3'-CMP => Cytidine. 3'-CMP + H2O <=> Cytidine + Orthophosphate (R02370, EC 3.1.3.6). Catalysed by 5'/3'-nucleotidase: surE.

## Modules complete in this genome
* De novo pyrimidine biosynthesis, glutamine (+ PRPP) => UMP (M00051)
